Organism: Saccharum spontaneum
Source: MapMan bin assignment (PLAZA 5.0)

Genes assigned to this bin (5):
Sspon.02G0027140-1A, Sspon.02G0027140-1P, Sspon.02G0027140-2B, Sspon.02G0027140-3C, Sspon.02G0027140-4D

MapMan bin: Secondary metabolism > terpenoids > carotenoid biosynthesis > carotenes > zeta-carotene isomerase (Z-ISO)
Identifier: 9.1.6.1.3
Parent bin: Secondary metabolism > terpenoids > carotenoid biosynthesis > carotenes
